Organism: Actinidia chinensis
Source: MapMan bin assignment (PLAZA 5.0)

Genes assigned to this bin (1):
- Actinidia26430

MapMan bin: Protein biosynthesis > organelle machinery > mitochondrial ribosome > small ribosomal subunit proteome > component mtRPS2
Identifier: 17.7.1.2.1
Parent bin: Protein biosynthesis > organelle machinery > mitochondrial ribosome > small ribosomal subunit proteome
